Organism: Physcomitrium patens
Source: MapMan bin assignment (MapMan 3, cosmoss V1.6)

Genes assigned to this bin (12):
Pp1s1_128V6.2, Pp1s141_142V6.1, Pp1s42_235V6.1, Pp1s2_761V6.1, Pp1s31_360V6.1, Pp1s198_1V6.1, Pp1s1_128V6.1, Pp1s14_331V6.1, Pp1s31_387V6.1, Pp1s31_360V6.2, Pp1s64_166V6.1, Pp1s134_27V6.1

MapMan bin: development > storage proteins
Identifier: 33.1
Parent bin: development
